Pyruvate fermentation to lactate in Paraclostridium bifermentans

Class: Fermentation. Proteins placed by automatic annotation (unreviewed entries).

Sub-pathway: (S)-lactate from pyruvate
Step 1 of 1: L-lactate dehydrogenase (EC 1.1.1.27). Genes: ldh (D4A35_02090, A0A5P3XAP0)
  (S)-lactate + NAD(+) = pyruvate + NADH + H(+) [RHEA:23444]
